Pentose phosphate pathway - Burkholderia plantarii ATCC 43733
KEGG pathway bpla00030
Organism: Burkholderia plantarii ATCC 43733 (Prokaryotes > Bacteria > Betaproteobacteria > Burkholderia)
Genes are placed on KEGG's reference pathway by orthology. The organism may not use every step.
Class: Metabolism > Carbohydrate metabolism

Pentose phosphate pathway (Pentose phosphate cycle) (module M00004, complete in this genome):
1. beta-D-Glucose 6-phosphate => D-Glucono-1,5-lactone 6-phosphate. beta-D-Glucose 6-phosphate + NADP+ <=> D-Glucono-1,5-lactone 6-phosphate + NADPH + H+ (R02736, EC 1.1.1.363, 1.1.1.49). Catalysed by glucose-6-phosphate 1-dehydrogenase: bpln_1g08000, bpln_1g23270, bpln_2g14260. Alternatively: beta-D-Glucose 6-phosphate + NAD+ <=> D-Glucono-1,5-lactone 6-phosphate + NADH + H+ (R10907, EC 1.1.1.363). Catalysed by glucose-6-phosphate 1-dehydrogenase: bpln_1g08000, bpln_1g23270, bpln_2g14260.
2. D-Glucono-1,5-lactone 6-phosphate => 6-Phospho-D-gluconate. D-Glucono-1,5-lactone 6-phosphate + H2O <=> 6-Phospho-D-gluconate (R02035, EC 3.1.1.31). Catalysed by 6-phosphogluconolactonase: bpln_1g07990; 6-phosphogluconolactonase: bpln_1g27750, bpln_2g08250, bpln_2g11150, bpln_2g24760.
3. 6-Phospho-D-gluconate => D-Ribulose 5-phosphate. 6-Phospho-D-gluconate + NADP+ <=> D-Ribulose 5-phosphate + CO2 + NADPH + H+ (R01528, EC 1.1.1.44). Catalysed by 6-phosphogluconate dehydrogenase: bpln_2g19230. Alternatively: 6-Phospho-D-gluconate + NAD+ <=> D-Ribulose 5-phosphate + CO2 + NADH + H+ (R10221, EC 1.1.1.343). Catalysed by 6-phosphogluconate dehydrogenase: bpln_2g19230.
4. D-Ribulose 5-phosphate <=> D-Xylulose 5-phosphate (R01529, EC 5.1.3.1). Catalysed by ribulose-phosphate 3-epimerase: bpln_1g04150.
5. From the product of step 3: D-Ribulose 5-phosphate <=> D-Ribose 5-phosphate. D-Ribose 5-phosphate <=> D-Ribulose 5-phosphate (R01056, EC 5.3.1.6). Catalysed by ribose 5-phosphate isomerase A: bpln_1g16260.
6. D-Ribose 5-phosphate + D-Xylulose 5-phosphate <=> Sedoheptulose 7-phosphate + D-Glyceraldehyde 3-phosphate. Sedoheptulose 7-phosphate + D-Glyceraldehyde 3-phosphate <=> D-Ribose 5-phosphate + D-Xylulose 5-phosphate (R01641, EC 2.2.1.1). Catalysed by transketolase: bpln_1g05060, bpln_2g16610.
7. Sedoheptulose 7-phosphate + D-Glyceraldehyde 3-phosphate <=> D-Erythrose 4-phosphate + D-Fructose 6-phosphate (R08575, EC 2.2.1.2). Catalysed by transaldolase: bpln_1g27870.
8. D-Erythrose 4-phosphate + D-Xylulose 5-phosphate <=> D-Fructose 6-phosphate + D-Glyceraldehyde 3-phosphate. D-Fructose 6-phosphate + D-Glyceraldehyde 3-phosphate <=> D-Erythrose 4-phosphate + D-Xylulose 5-phosphate (R01067, EC 2.2.1.1). Catalysed by transketolase: bpln_1g05060, bpln_2g16610.
9. D-Fructose 6-phosphate <=> alpha-D-Glucose 6-phosphate. alpha-D-Glucose 6-phosphate <=> D-Fructose 6-phosphate (R13199, EC 5.3.1.9). Catalysed by glucose-6-phosphate isomerase: bpln_1g22490.
10. alpha-D-Glucose 6-phosphate <=> beta-D-Glucose 6-phosphate (R02739, EC 5.3.1.9). Catalysed by glucose-6-phosphate isomerase: bpln_1g22490.

Entner-Doudoroff pathway, glucose-6P => glyceraldehyde-3P + pyruvate (module M00008, complete in this genome):
1. beta-D-Glucose 6-phosphate => D-Glucono-1,5-lactone 6-phosphate. Reaction R02736 (bpln_1g08000, bpln_1g23270, bpln_2g14260), as in step 1 of module M00004.
2. D-Glucono-1,5-lactone 6-phosphate => 6-Phospho-D-gluconate. Reaction R02035 (bpln_1g07990, bpln_1g27750, bpln_2g08250, bpln_2g11150, bpln_2g24760), as in step 2 of module M00004.
3. 6-Phospho-D-gluconate => 2-Dehydro-3-deoxy-6-phospho-D-gluconate. 6-Phospho-D-gluconate <=> 2-Dehydro-3-deoxy-6-phospho-D-gluconate + H2O (R02036, EC 4.2.1.12). Catalysed by phosphogluconate dehydratase: bpln_1g05250.
4. 2-Dehydro-3-deoxy-6-phospho-D-gluconate <=> D-Glyceraldehyde 3-phosphate + Pyruvate (R05605, EC 4.1.2.14). Catalysed by 2-dehydro-3-deoxyphosphogluconate aldolase / (4S)-4-hydroxy-2-oxoglutarate aldolase: bpln_1g05260.

Further reactions:
* D-Fructose 1,6-bisphosphate <=> D-Glyceraldehyde 3-phosphate. D-Fructose 1,6-bisphosphate <=> Glycerone phosphate + D-Glyceraldehyde 3-phosphate (R01068, EC 4.1.2.13). Catalysed by fructose-bisphosphate aldolase, class II: bpln_1g30220.
* D-Ribose 5-phosphate <=> 5-Phospho-alpha-D-ribose 1-diphosphate. ATP + D-Ribose 5-phosphate <=> AMP + 5-Phospho-alpha-D-ribose 1-diphosphate (R01049, EC 2.7.6.1). Catalysed by ribose-phosphate pyrophosphokinase: bpln_1g32020.
* 2-Dehydro-3-deoxy-D-gluconate => 2-Dehydro-3-deoxy-6-phospho-D-gluconate. ATP + 2-Dehydro-3-deoxy-D-gluconate <=> ADP + 2-Dehydro-3-deoxy-6-phospho-D-gluconate (R01541, EC 2.7.1.45). Catalysed by 2-dehydro-3-deoxygluconokinase: bpln_1g19910, bpln_1g20220.
* D-Fructose 1,6-bisphosphate => D-Fructose 6-phosphate. D-Fructose 1,6-bisphosphate + H2O <=> D-Fructose 6-phosphate + Orthophosphate (R00762, EC 3.1.3.11). Catalysed by fructose-1,6-bisphosphatase I: bpln_1g08360.
* alpha-D-Glucose 6-phosphate <=> beta-D-Fructose 6-phosphate (R02740, EC 5.3.1.9). Catalysed by glucose-6-phosphate isomerase: bpln_1g22490.
* D-Gluconic acid => 6-Phospho-D-gluconate. ATP + D-Gluconic acid <=> ADP + 6-Phospho-D-gluconate (R01737, EC 2.7.1.12). Catalysed by gluconokinase: bpln_1g05280.
* D-Gluconic acid <=> 2-Keto-D-gluconic acid. D-Gluconic acid + NADP+ <=> 2-Keto-D-gluconic acid + NADPH + H+ (R01739, EC 1.1.1.215). Catalysed by glyoxylate/hydroxypyruvate/2-ketogluconate reductase: bpln_1g09270, bpln_1g19890.
* D-Gluconic acid => 2-Keto-D-gluconic acid. D-Gluconic acid + FAD <=> 2-Keto-D-gluconic acid + FADH2 (R01741, EC 1.1.99.3). Catalysed by gluconate 2-dehydrogenase alpha chain: bpln_1g19170, bpln_2g10040; gluconate 2-dehydrogenase gamma chain: bpln_1g19180, bpln_2g10030; gluconate 2-dehydrogenase (acceptor) , cytochrome c subunit: bpln_2g04160, bpln_2g10050.
* D-Glucono-1,5-lactone => D-Gluconic acid. D-Glucono-1,5-lactone + H2O <=> D-Gluconic acid (R01519, EC 3.1.1.17). Catalysed by gluconolactonase: bpln_2g15750.
* D-Ribose <=> D-Ribose 5-phosphate. ATP + D-Ribose <=> ADP + D-Ribose 5-phosphate (R01051, EC 2.7.1.15). Catalysed by ribokinase: bpln_1g16880.
* alpha-D-Ribose 1-phosphate <=> D-Ribose 5-phosphate (R01057, EC 5.4.2.2). Catalysed by phosphomannomutase / phosphoglucomutase: bpln_1g07270.
* Deoxyribose <=> 2-Deoxy-D-ribose 5-phosphate. 2-Deoxy-D-ribose 5-phosphate + ADP <=> Deoxyribose + ATP (R02750, EC 2.7.1.15). Catalysed by ribokinase: bpln_1g16880.
* D-Glucose => D-Glucono-1,5-lactone. D-Glucose + Ubiquinone <=> D-Glucono-1,5-lactone + Ubiquinol (R06620, EC 1.1.5.2). Catalysed by quinoprotein glucose dehydrogenase: bpln_2g13040.

Modules complete in this genome:
* Pentose phosphate pathway (Pentose phosphate cycle) (M00004)
* PRPP biosynthesis, ribose-5P => PRPP (M00005)
* Pentose phosphate pathway, oxidative phase, glucose-6P => ribulose-5P (M00006)
* Pentose phosphate pathway, non-oxidative phase, fructose-6P => ribose-5P (M00007)
* Entner-Doudoroff pathway, glucose-6P => glyceraldehyde-3P + pyruvate (M00008)
